One subsystem of Gut microbiome atlas model msp_0298, a genome-scale metabolic model of unclassified Christensenellaceae-Catabacteriaceae (metagenomic species pangenome msp_0298): 18 reactions.
The model file names no subsystems; reactions are grouped by the subsystem or pathway that their identifiers have in BiGG, VMH, KEGG or MetaCyc, so a group may be only a fragment of its pathway.

1. Acetyl-CoA:carbon-dioxide ligase (ADP-forming), EC 6.4.1.2
   ATP + Acetyl-CoA + H2CO3 ⇌ ADP + Phosphate + H+ + Malonyl-CoA  (cytosol)

2. Palmitate:CoA ligase (AMP-forming), EC 6.2.1.3
   ATP + CoA + H+ + Palmitate → PPi + AMP + Palmitoyl-CoA  (cytosol)

3. (3R)-3-Hydroxybutanoyl-[acyl-carrier-protein] hydro-lyase, EC 4.2.1.58
   (R)-3-Hydroxybutanoyl-[acyl-carrier protein] ⇌ H2O + But-2-enoyl-[acyl-carrier protein]  (cytosol)

4. (3R)-3-Hydroxypalmitoyl-[acyl-carrier-protein]:NADP+ oxidoreductase, EC 1.1.1.100, 2.3.1.85, 2.3.1.86
   NADPH + H+ + 3-oxohexadecanoyl-acp → NADP + R-3-hydroxypalmitoyl-acyl-carrierprotein-  (cytosol)

5. (3R)-3-Hydroxypalmitoyl-[acyl-carrier-protein] hydro-lyase, EC 2.3.1.85, 2.3.1.86, 4.2.1.61
   R-3-hydroxypalmitoyl-acyl-carrierprotein- ⇌ H2O + (2E)-Hexadecenoyl-[acp]  (cytosol)

6. (3R)-3-Hydroxyhexanoyl-[acyl-carrier-protein]:NADP+ oxidoreductase, EC 1.1.1.100, 2.3.1.85, 2.3.1.86
   NADPH + H+ + 3-Oxohexanoyl-[acp] → NADP + D-3-Hydroxyhexanoyl-[acp]  (cytosol)

7. (3R)-3-Hydroxybutanoyl-[acyl-carrier-protein] hydro-lyase, EC 2.3.1.85, 2.3.1.86, 4.2.1.58
   D-3-Hydroxyhexanoyl-[acp] ⇌ H2O + (2E)-Hexenoyl-[acp]  (cytosol)

8. (3R)-3-Hydroxydecanoyl-[acyl-carrier-protein]:NADP+ oxidoreductase, EC 1.1.1.100, 2.3.1.85, 2.3.1.86
   NADPH + H+ + 3-oxodecanoyl-acp → NADP + (R)-3-Hydroxydecanoyl-[acyl-carrier protein]  (cytosol)

9. (3R)-3-Hydroxybutanoyl-[acyl-carrier-protein] hydro-lyase, EC 2.3.1.85, 2.3.1.86, 4.2.1.58, 4.2.1.60, 4.2.1.61
   (R)-3-Hydroxydecanoyl-[acyl-carrier protein] ⇌ H2O + (2E)-Decenoyl-[acp]  (cytosol)

10. (3R)-3-Hydroxybutanoyl-[acyl-carrier protein]:NADP+ oxidoreductase, EC 1.1.1.100, 2.3.1.85, 2.3.1.86
   NADP + (R)-3-Hydroxybutanoyl-[acyl-carrier protein] ⇌ NADPH + H+ + Acetoacetyl-ACP  (cytosol)

11. (3R)-3-Hydroxydodecanoyl-[acyl-carrier-protein]:NADP+ oxidoreductase, EC 1.1.1.100, 2.3.1.85, 2.3.1.86
   NADPH + H+ + 3-oxododecanoyl-acp → NADP + D-3-Hydroxydodecanoyl-[acp]  (cytosol)

12. (3R)-3-Hydroxybutanoyl-[acyl-carrier-protein] hydro-lyase, EC 2.3.1.85, 2.3.1.86, 4.2.1.58, 4.2.1.60, 4.2.1.61
   D-3-Hydroxydodecanoyl-[acp] ⇌ H2O + (2E)-Dodecenoyl-[acp]  (cytosol)

13. (3R)-3-Hydroxyoctanoyl-[acyl-carrier-protein]:NADP+ oxidoreductase, EC 1.1.1.100, 2.3.1.85, 2.3.1.86
   NADPH + H+ + 3-oxooctanoyl-acp → NADP + (R)-3-Hydroxyoctanoyl-[acyl-carrier protein]  (cytosol)

14. (3R)-3-Hydroxybutanoyl-[acyl-carrier-protein] hydro-lyase, EC 2.3.1.85, 2.3.1.86, 4.2.1.58, 4.2.1.59, 4.2.1.61
   (R)-3-Hydroxyoctanoyl-[acyl-carrier protein] ⇌ H2O + (2E)-Octenoyl-[acp]  (cytosol)

15. (3R)-3-Hydroxytetradecanoyl-[acyl-carrier-protein]:NADP+, EC 1.1.1.100, 2.3.1.85, 2.3.1.86
   NADPH + H+ + 3-oxotetradecanoyl-acp → NADP + HMA  (cytosol)

16. (3R)-3-Hydroxypalmitoyl-[acyl-carrier-protein] hydro-lyase, EC 2.3.1.85, 2.3.1.86, 4.2.1.61
   HMA ⇌ H2O + (2E)-Tetradecenoyl-[acp]  (cytosol)

17. 3oxoacyl-acp reductase (c18:0), EC 1.1.1.100
   NADPH + H+ + 3-Oxostearoyl-[acp] → NADP + 3-Hydroxystearoyl-[acp]  (cytosol)

18. 3hydroxyacyl-acp dehydratase (c18:0), EC 4.2.1.-
   H2O + (2E)-Octadecenoyl-[acp] → 3-Hydroxystearoyl-[acp]  (cytosol)

Subsystem: Fatty acid biosynthesis